# Nucleotide metabolism > deoxynucleotides

Organism: Lupinus albus
Source: MapMan bin assignment (PLAZA 5.0)

Nucleotide metabolism > deoxynucleotides > biosynthesis (11):
Lalb_Chr23g0265281, Lalb_Chr07g0177361, Lalb_Chr01g0010221, Lalb_Chr08g0238751, Lalb_Chr13g0296351, Lalb_Chr04g0252241, Lalb_Chr23g0265261, Lalb_Chr23g0265341, Lalb_Chr19g0138781, Lalb_Chr19g0138791, Lalb_Chr10g0103341

Nucleotide metabolism > deoxynucleotides > salvage pathway (15):
- Lalb_Chr00c03g0404361
- Lalb_Chr01g0016861
- Lalb_Chr01g0016871
- Lalb_Chr05g0211551
- Lalb_Chr05g0224151
- Lalb_Chr05g0224761
- Lalb_Chr07g0183241
- Lalb_Chr07g0195341
- Lalb_Chr09g0332461
- Lalb_Chr09g0332911
- Lalb_Chr10g0095001
- Lalb_Chr12g0202111
- Lalb_Chr12g0210521
- Lalb_Chr20g0119361
- Lalb_Chr24g0402701

Nucleotide metabolism > deoxynucleotides > catabolism (6):
- Lalb_Chr02g0160081
- Lalb_Chr02g0160261
- Lalb_Chr05g0228151
- Lalb_Chr10g0103901
- Lalb_Chr13g0297241
- Lalb_Chr17g0345751

Identifier: 6.3
Parent bin: Nucleotide metabolism
Child terms with annotated genes: Nucleotide metabolism > deoxynucleotides > biosynthesis (11); Nucleotide metabolism > deoxynucleotides > salvage pathway (15); Nucleotide metabolism > deoxynucleotides > catabolism (6)
